Phosphatidylethanolamine biosynthesis in Proteus mirabilis HI4320

Class: Phospholipid metabolism. Proteins placed by automatic annotation (unreviewed entries).

Sub-pathway: phosphatidylethanolamine from CDP-diacylglycerol
Step 2 of 2: phosphatidylserine decarboxylase (EC 4.1.1.65). Genes: psd (PMI3355, B4F1Z5)
  a 1,2-diacyl-sn-glycero-3-phospho-L-serine + H(+) = a 1,2-diacyl-sn-glycero-3-phosphoethanolamine + CO2 [RHEA:20828]
